Organism: Streptomyces griseomycini. Proteins placed by automatic annotation (unreviewed entries).

Sub-pathway: 2-dehydro-3-deoxy-D-gluconate from pectin
Step 1 of 5: pectinesterase (EC 3.1.1.11). Genes: FHS37_000096 (A0A7W7LTB6)
  [(1->4)-alpha-D-galacturonosyl methyl ester](n) + n H2O = [(1->4)-alpha-D-galacturonosyl](n) + n methanol + n H(+) [RHEA:22380]

Pathway: pectin degradation (glycan metabolism) in Streptomyces griseomycini.
